Organism: Tripterygium wilfordii
Source: MapMan bin assignment (PLAZA 5.0)

Genes assigned to this bin (3):
- TWI09G0212
- TWI53G0598
- TWI79G0978

MapMan bin: Protein biosynthesis > ribosome biogenesis > large ribosomal subunit (LSU) > LSU proteome > component RPL10
Identifier: 17.1.2.1.9
Parent bin: Protein biosynthesis > ribosome biogenesis > large ribosomal subunit (LSU) > LSU proteome
